A KEGG organism pathway
Organism: Arcobacter suis (Prokaryotes > Bacteria > Campylobacterota > Arcobacter)
Derived from the reference map by orthology, which does not show that the pathway is active here.

## Reaction sequence 1
1) Oxaloacetate + Propanoyl-CoA <=> 2-Methylcitrate. 2-Methylcitrate + CoA <=> Propanoyl-CoA + Oxaloacetate + H2O (R00931, EC 2.3.3.5). Catalysed by 2-methylcitrate synthase: prpC (ASUIS_0363).
2) 2-Methylcitrate => 2-Methyl-trans-aconitate. 2-Methylcitrate <=> 2-Methyl-trans-aconitate + H2O (R11263, EC 4.2.1.117). Catalysed by 2-methylcitrate dehydratase (2-methyl-trans-aconitate forming): acnD (ASUIS_0362).
3) 2-Methyl-trans-aconitate <=> (Z)-But-2-ene-1,2,3-tricarboxylate (R11264, EC 5.3.3.-). Catalysed by 2-methylaconitate isomerase: prpF (ASUIS_0361).
4) (Z)-But-2-ene-1,2,3-tricarboxylate <=> (2S,3R)-3-Hydroxybutane-1,2,3-tricarboxylate. (2S,3R)-3-Hydroxybutane-1,2,3-tricarboxylate <=> (Z)-But-2-ene-1,2,3-tricarboxylate + H2O (R04425, EC 4.2.1.99). Catalysed by aconitate hydratase 2 / 2-methylisocitrate dehydratase: acnB (ASUIS_1059).
5) (2S,3R)-3-Hydroxybutane-1,2,3-tricarboxylate <=> Succinate. (2S,3R)-3-Hydroxybutane-1,2,3-tricarboxylate <=> Pyruvate + Succinate (R00409, EC 4.1.3.30). Catalysed by methylisocitrate lyase: prpB (ASUIS_0364).
6) Succinate => Fumarate. Quinone + Succinate <=> Hydroquinone + Fumarate (R02164, EC 1.3.5.1). Catalysed by succinate dehydrogenase flavoprotein subunit: sdhA (ASUIS_0095).
7) Fumarate => (S)-Malate. (S)-Malate <=> Fumarate + H2O (R01082, EC 4.2.1.2). Catalysed by fumarate hydratase, class I: fumA (ASUIS_2145); fumarate hydratase, class II: fumC (ASUIS_0500).
8) (S)-Malate => Oxaloacetate. (S)-Malate + NAD+ <=> Oxaloacetate + NADH + H+ (R00342, EC 1.1.1.37). Catalysed by malate dehydrogenase: mdh (ASUIS_1615). Alternatively: (S)-Malate + Quinone <=> Oxaloacetate + Hydroquinone (R00361, EC 1.1.5.4). Catalysed by malate dehydrogenase (quinone): mqo (ASUIS_0630).

## Further reactions
* Propenoyl-CoA <=> 3-Hydroxypropionyl-CoA. 3-Hydroxypropionyl-CoA <=> Propenoyl-CoA + H2O (R03045, EC 4.2.1.17). Catalysed by 3-hydroxyacyl-CoA dehydrogenase / enoyl-CoA hydratase / 3-hydroxybutyryl-CoA epimerase: fadJ (ASUIS_1053).
* Propanoyl-CoA <=> Propionyladenylate. Propionyladenylate + CoA <=> AMP + Propanoyl-CoA (R00926, EC 6.2.1.1). Catalysed by acetyl-CoA synthetase: ASUIS_2142.
* Propionyladenylate <=> Propanoate. ATP + Propanoate <=> Diphosphate + Propionyladenylate (R01354, EC 6.2.1.1). Catalysed by acetyl-CoA synthetase: ASUIS_2142.
* Propanoyl-CoA => 2-Oxobutanoate. 2 Oxidized ferredoxin + 2-Oxobutanoate + CoA <=> 2 Reduced ferredoxin + Propanoyl-CoA + CO2 + 2 H+ (R01199, EC 1.2.7.1). Catalysed by pyruvate ferredoxin oxidoreductase alpha subunit: porA (ASUIS_0180); pyruvate ferredoxin oxidoreductase beta subunit: porB (ASUIS_0179); pyruvate ferredoxin oxidoreductase delta subunit: porD (ASUIS_0181); pyruvate ferredoxin oxidoreductase gamma subunit: porG (ASUIS_0182).
* Propanoyl phosphate <=> Propanoyl-CoA. Propanoyl-CoA + Orthophosphate <=> Propanoyl phosphate + CoA (R00921, EC 2.3.1.8). Catalysed by phosphate acetyltransferase: pta (ASUIS_0607).
* Enzyme N6-(dihydrolipoyl)lysine => Enzyme N6-(lipoyl)lysine. Enzyme N6-(dihydrolipoyl)lysine + NAD+ <=> Enzyme N6-(lipoyl)lysine + NADH + H+ (R07618, EC 1.8.1.4). Catalysed by dihydrolipoyl dehydrogenase: lpdA (ASUIS_1610).
* Propanoate <=> Propanoyl phosphate. ATP + Propanoate <=> ADP + Propanoyl phosphate (R01353, EC 2.7.2.1). Catalysed by acetate kinase: ackA1 (ASUIS_0606), ackA2 (ASUIS_0608).
* Propenoyl-CoA => Propanoyl-CoA. Propanoyl-CoA + NADP+ <=> Propenoyl-CoA + NADPH + H+ (R00919, EC 1.3.1.-). Catalysed by acrylyl-CoA reductase (NADPH): ASUIS_0073.
* Acetyl-CoA => Malonyl-CoA. ATP + Acetyl-CoA + HCO3- <=> ADP + Orthophosphate + Malonyl-CoA (R00742, EC 6.4.1.2). Catalysed by acetyl-CoA carboxylase, biotin carboxylase subunit: accC (ASUIS_0087); acetyl-CoA carboxylase carboxyl transferase subunit alpha: accA (ASUIS_2312); acetyl-CoA carboxylase carboxyl transferase subunit beta: accD (ASUIS_0568); acetyl-CoA carboxylase biotin carboxyl carrier protein: accB (ASUIS_0086).
* Methylglyoxal => Hydroxyacetone. Methylglyoxal + NADPH + H+ <=> Hydroxyacetone + NADP+ (R02528, EC 1.1.1.-). Catalysed by NADP-dependent alcohol dehydrogenase: ASUIS_0163.

## Compounds on the reference map, across all species
Acetyl-CoA; Succinate; Thiamin diphosphate; Malonyl-CoA; Succinyl-CoA; beta-Alanine; Propanoyl-CoA; 2-Oxobutanoate; Glycerone phosphate; Propanoate; (S)-Lactate; 3-Oxopropanoate; (S)-Lactaldehyde; Propanal; Acrylic acid; Methylglyoxal; Propane-1,2-diol; (S)-Methylmalonyl-CoA; Propynoate; Lactoyl-CoA; Propenoyl-CoA; 3-Hydroxypropanoate; (R)-Methylmalonyl-CoA; Methylmalonate; 2-Methylcitrate; beta-Alanyl-CoA; Propanoyl phosphate; (Z)-But-2-ene-1,2,3-tricarboxylate; (2S,3R)-3-Hydroxybutane-1,2,3-tricarboxylate; Hydroxyacetone; 3-Hydroxypropionyl-CoA; Propane-1-ol; Propionyladenylate; 2-Hydroxybutanoic acid; 3-Oxopropionyl-CoA; (S)-Methylmalonate semialdehyde; Enzyme N6-(lipoyl)lysine; Enzyme N6-(dihydrolipoyl)lysine; 2-(alpha-Hydroxypropyl)thiamine diphosphate; Enzyme N6-(S-propyldihydrolipoyl)lysine; 2-Methyl-trans-aconitate

Name of this pathway: Propanoate metabolism - Arcobacter suis
KEGG pathway asui00640
Class: Metabolism > Carbohydrate metabolism

## Related pathways
* Glycolysis / Gluconeogenesis; Citrate cycle (TCA cycle); Glycine, serine and threonine metabolism; Cysteine and methionine metabolism; Valine, leucine and isoleucine degradation; beta-Alanine metabolism; Pyruvate metabolism; C5-Branched dibasic acid metabolism; Pantothenate and CoA biosynthesis
